Riboflavin biosynthesis in Leptospira bandrabouensis

Class: Cofactor biosynthesis. Proteins placed by automatic annotation (unreviewed entries).

Sub-pathway: 2-hydroxy-3-oxobutyl phosphate from D-ribulose 5-phosphate
Step 1 of 1: 3,4-dihydroxy-2-butanone-4-phosphate synthase (EC 4.1.99.12); GTP cyclohydrolase II (EC 3.5.4.25). Genes: ribBA (EHR08_16020, A0A6H3NMK6)
  D-ribulose 5-phosphate = (2S)-2-hydroxy-3-oxobutyl phosphate + formate + H(+) [RHEA:18457]
  GTP + 4 H2O = 2,5-diamino-6-hydroxy-4-(5-phosphoribosylamino)-pyrimidine + formate + 2 phosphate + 3 H(+) [RHEA:23704]

Sub-pathway: riboflavin from 2-hydroxy-3-oxobutyl phosphate and 5-amino-6-(D-ribitylamino)uracil
Step 1 of 2: 6,7-dimethyl-8-ribityllumazine synthase (EC 2.5.1.78). Genes: ribH (EHR08_11905, A0A6H3NR68)
  (2S)-2-hydroxy-3-oxobutyl phosphate + 5-amino-6-(D-ribitylamino)uracil = 6,7-dimethyl-8-(1-D-ribityl)lumazine + phosphate + 2 H2O + H(+) [RHEA:26152]

Not placed at a step:
Other members. Genes: EHR08_16035 (A0A6H3NLT8)
